A KEGG organism pathway
Organism: Apteryx mantelli mantelli (North Island brown kiwi) (Eukaryotes > Animals > Birds > Palaeognathae)
Projected from a reference pathway through KEGG orthologs, so not all of it need apply to this organism.

[Reaction sequence 1]
Step 1: Oxaloacetate + Acetyl-CoA <=> Citrate. Citrate + CoA <=> Acetyl-CoA + H2O + Oxaloacetate (R00351, EC 2.3.3.1). Catalysed by citrate synthase: CS (106482127).
Step 2: Citrate <=> Isocitrate. Citrate <=> cis-Aconitate + H2O (R01325, EC 4.2.1.3). Catalysed by aconitate hydratase: ACO2 (106488619), ACO1 (106486928). Then: Isocitrate <=> cis-Aconitate + H2O (R01900, EC 4.2.1.3). Catalysed by aconitate hydratase: ACO2, ACO1. Alternatively: Citrate <=> Isocitrate (R01324, EC 4.2.1.3). Catalysed by aconitate hydratase: ACO2, ACO1.
Step 3: Isocitrate => 2-Oxoglutarate. Isocitrate + NADP+ <=> Oxalosuccinate + NADPH + H+ (R01899, EC 1.1.1.42). Catalysed by isocitrate dehydrogenase: IDH1 (106492466), IDH2 (106496838). Then: Oxalosuccinate <=> 2-Oxoglutarate + CO2 (R00268, EC 1.1.1.42). Catalysed by isocitrate dehydrogenase: IDH1, IDH2. Alternatively: Isocitrate + NADP+ <=> 2-Oxoglutarate + CO2 + NADPH + H+ (R00267, EC 1.1.1.42). Catalysed by isocitrate dehydrogenase: IDH1, IDH2. Alternatively: Isocitrate + NAD+ <=> 2-Oxoglutarate + CO2 + NADH + H+ (R00709, EC 1.1.1.41). Catalysed by isocitrate dehydrogenase (NAD+): IDH3B (106485317), IDH3A (106496514).

[Reaction sequence 2]
Step 1: Acetyl-CoA + Oxaloacetate <=> Citrate. Reaction R00351 (CS), as in step 1 of reaction sequence 1.
Step 2: Citrate <=> Isocitrate. Reaction R01325 (ACO2, ACO1), as in step 2 of reaction sequence 1. Then: Reaction R01900 (ACO2, ACO1), as in step 2 of reaction sequence 1. Alternatively: Reaction R01324 (ACO2, ACO1), as in step 2 of reaction sequence 1.
Step 3: Isocitrate => 2-Oxoglutarate. Reaction R01899 (IDH1, IDH2), as in step 3 of reaction sequence 1. Then: Reaction R00268 (IDH1, IDH2), as in step 3 of reaction sequence 1. Alternatively: Reaction R00267 (IDH1, IDH2), as in step 3 of reaction sequence 1. Alternatively: Reaction R00709 (IDH3B, IDH3A), as in step 3 of reaction sequence 1.
Step 4: 2-Oxoglutarate + Enzyme N6-(lipoyl)lysine => [Dihydrolipoyllysine-residue succinyltransferase] S-succinyldihydrolipoyllysine. 2-Oxoglutarate + Thiamin diphosphate <=> 3-Carboxy-1-hydroxypropyl-ThPP + CO2 (R00621, EC 1.2.4.2). Catalysed by 2-oxoglutarate dehydrogenase E1 component: OGDHL (106499857), 106491536. Then: 3-Carboxy-1-hydroxypropyl-ThPP + Enzyme N6-(lipoyl)lysine <=> [Dihydrolipoyllysine-residue succinyltransferase] S-succinyldihydrolipoyllysine + Thiamin diphosphate (R03316, EC 1.2.4.2). Catalysed by 2-oxoglutarate dehydrogenase E1 component: OGDHL, 106491536. Alternatively: 2-Oxoglutarate + Enzyme N6-(lipoyl)lysine <=> [Dihydrolipoyllysine-residue succinyltransferase] S-succinyldihydrolipoyllysine + CO2 (R01700, EC 1.2.4.2). Catalysed by 2-oxoglutarate dehydrogenase E1 component: OGDHL, 106491536.
Step 5: [Dihydrolipoyllysine-residue succinyltransferase] S-succinyldihydrolipoyllysine <=> Succinyl-CoA + Enzyme N6-(dihydrolipoyl)lysine. Succinyl-CoA + Enzyme N6-(dihydrolipoyl)lysine <=> CoA + [Dihydrolipoyllysine-residue succinyltransferase] S-succinyldihydrolipoyllysine (R02570, EC 2.3.1.61). Catalysed by 2-oxoglutarate dehydrogenase E2 component (dihydrolipoamide succinyltransferase): DLST (106483052).
Step 6: Enzyme N6-(dihydrolipoyl)lysine <=> Enzyme N6-(lipoyl)lysine. Enzyme N6-(dihydrolipoyl)lysine + NAD+ <=> Enzyme N6-(lipoyl)lysine + NADH + H+ (R07618, EC 1.8.1.4). Catalysed by dihydrolipoyl dehydrogenase: DLD (106487736).
Step 7: Succinyl-CoA <=> Succinate. GTP + Succinate + CoA <=> GDP + Orthophosphate + Succinyl-CoA (R00432, EC 6.2.1.4). Catalysed by succinyl-CoA synthetase alpha subunit: SUCLG1 (106498626); succinyl-CoA synthetase beta subunit: SUCLG2 (106494611), SUCLA2 (106489232). Alternatively: ITP + Succinate + CoA <=> IDP + Orthophosphate + Succinyl-CoA (R00727, EC 6.2.1.4). Catalysed by succinyl-CoA synthetase alpha subunit: SUCLG1; succinyl-CoA synthetase beta subunit: SUCLG2, SUCLA2.
Step 8: Succinate <=> Fumarate. Quinone + Succinate <=> Hydroquinone + Fumarate (R02164, EC 1.3.5.1). Catalysed by succinate dehydrogenase (ubiquinone) flavoprotein subunit: SDHA (106492875); succinate dehydrogenase (ubiquinone) iron-sulfur subunit: SDHB (106484668).
Step 9: Fumarate <=> (S)-Malate. (S)-Malate <=> Fumarate + H2O (R01082, EC 4.2.1.2). Catalysed by fumarate hydratase, class II: FH (106492889).
Step 10: (S)-Malate <=> Oxaloacetate. (S)-Malate + NAD+ <=> Oxaloacetate + NADH + H+ (R00342, EC 1.1.1.37). Catalysed by malate dehydrogenase: MDH1 (106499922); malate dehydrogenase: MDH2 (106497338).

[Further reactions]
* Pyruvate + Thiamin diphosphate => 2-(alpha-Hydroxyethyl)thiamine diphosphate. Pyruvate + Thiamin diphosphate <=> 2-(alpha-Hydroxyethyl)thiamine diphosphate + CO2 (R00014, EC 1.2.4.1). Catalysed by pyruvate dehydrogenase E1 component subunit beta: PDHB (106489503).
* 2-(alpha-Hydroxyethyl)thiamine diphosphate + Enzyme N6-(lipoyl)lysine <=> [Dihydrolipoyllysine-residue acetyltransferase] S-acetyldihydrolipoyllysine + Thiamin diphosphate (R03270, EC 1.2.4.1). Catalysed by pyruvate dehydrogenase E1 component subunit beta: PDHB.
* [Dihydrolipoyllysine-residue acetyltransferase] S-acetyldihydrolipoyllysine <=> Acetyl-CoA + Enzyme N6-(dihydrolipoyl)lysine. Acetyl-CoA + Enzyme N6-(dihydrolipoyl)lysine <=> CoA + [Dihydrolipoyllysine-residue acetyltransferase] S-acetyldihydrolipoyllysine (R02569, EC 2.3.1.12). Catalysed by pyruvate dehydrogenase E2 component (dihydrolipoyllysine-residue acetyltransferase): DLAT (106496035).
* Acetyl-CoA + Oxaloacetate <=> Citrate. ATP + Citrate + CoA <=> ADP + Orthophosphate + Acetyl-CoA + Oxaloacetate (R00352, EC 2.3.3.8). Catalysed by ATP citrate (pro-S)-lyase: ACLY (106487628).
* Oxaloacetate => Phosphoenolpyruvate. GTP + Oxaloacetate <=> GDP + Phosphoenolpyruvate + CO2 (R00431, EC 4.1.1.32). Catalysed by phosphoenolpyruvate carboxykinase (GTP): PCK1 (106491741), 106484949.
* Oxaloacetate => Phosphoenolpyruvate. ITP + Oxaloacetate <=> IDP + Phosphoenolpyruvate + CO2 (R00726, EC 4.1.1.32). Catalysed by phosphoenolpyruvate carboxykinase (GTP): PCK1, 106484949.

[Other genes on the map]
* PDHX (106498128): pyruvate dehydrogenase complex component X [K13997]

The pathway described above: Citrate cycle (TCA cycle) - Apteryx mantelli mantelli (North Island brown kiwi)
KEGG pathway aam00020
Class: Metabolism > Carbohydrate metabolism

[Modules complete in this genome]
* Citrate cycle, first carbon oxidation, oxaloacetate => 2-oxoglutarate (M00010)
* Gluconeogenesis, oxaloacetate => fructose-6P (M00003)
